# Amino acid metabolism > shikimate group amino acid biosynthesis > tryptophan > anthranilate synthase heterodimer > subunit beta

Organism: Solanum lycopersicum
Source: MapMan bin assignment (MapMan store resource 539)

Genes assigned to this bin (1):
- LOC101244841 (anthranilate synthase beta subunit 2, chloroplastic-like)

Identifier: 4.5.3.1.2
Parent bin: Amino acid metabolism > shikimate group amino acid biosynthesis > tryptophan > anthranilate synthase heterodimer
